Glutathione metabolism in Neohortaea acidophila

Class: Sulfur metabolism. Proteins placed by automatic annotation (unreviewed entries).

Member: gamma-glutamyltransferase (EC 2.3.2.2); glutathione gamma-glutamate hydrolase (EC 3.4.19.13). Genes: BDY17DRAFT_302425 (A0A6A6PLV9)
  an N-terminal (5-L-glutamyl)-[peptide] + an alpha-amino acid = 5-L-glutamyl amino acid + an N-terminal L-alpha-aminoacyl-[peptide] [RHEA:23904]
  an S-substituted glutathione + H2O = an S-substituted L-cysteinylglycine + L-glutamate [RHEA:59468]
  glutathione + H2O = L-cysteinylglycine + L-glutamate [RHEA:28807]
